GDP-L-galactose biosynthesis

Organism: Chromochloris zofingiensis
Source: CzofingiensisCyc enzyme list, placed on PMN pathways by enzyme name (computationally predicted pathway/genome database)
The source copy stores no step order; order and directions below are inferred from shared metabolites.

Identifier: PWY-5115
Pathway class: GDP-sugar Biosynthesis
Linked pathways: GDP-α-D-mannose -> GDP-mannose biosynthesis; GDP-β-L-galactose -> L-ascorbate biosynthesis I (L-galactose pathway)
Evidence in the reference record: computational

Summary (from the reference record of this pathway):
General Information: GDP-L-galactose is a nucleotide-sugar that is used as biosynthetic precursor of L-galactosyl residues in polysaccharides and oligosaccharides in plants [PMID 15134748, 14991405]. The L-galactosyl residues of cell wall polysaccharides, as well as those of glycoproteins only represent relatively minor components of those compounds, which helps explain the relative scarcity of information available concerning their biosynthesis. Importantly, GDP-L-galactose is also used in L-ascorbate biosynthesis I (L-galactose pathway) in plants. Enzymatic steps: The key enzyme for the conversion of GDP-D-mannose to GDP-L-galactose is the bifunctional GDP-D-mannose 3",5"-epimerase (GME) which catalyzes the reversible, dual epimerization of GDP-D-mannose into both GDP-L-galactose and GDP-L-gulose [PMID 12954627, 16413588].

Reactions in order:
1. GDP-β-L-gulose <=> GDP-α-D-mannose (EC 5.1.3; RXN-7771)
   no enzyme is linked to this step in the database
2. GDP-α-D-mannose <=> GDP-β-L-galactose (EC 5.1.3.18; RXN-1882)
   enzyme: GDP-D-mannose:GDP-L-gulose epimerase, encoded by UNPLg00195, Cz17g10090

Genes (2): UNPLg00195, Cz17g10090
